Organism: Medicago truncatula
Source: PlantRegMap
Method: promoter motif matches that lie in conserved elements or pass the FunTFBS conservation filter

Targets with a functional binding site (FunTFBS) (112):
Medtr0027s0120, Medtr1g016980, Medtr1g019030, Medtr1g036270, Medtr1g041895, Medtr1g047370, Medtr1g059580, Medtr1g068920, Medtr1g083120, Medtr1g085350, Medtr1g090120, Medtr1g095480, Medtr1g096580, Medtr1g106940, Medtr1g116810, Medtr2g007870, Medtr2g011340, Medtr2g012870, Medtr2g016710, Medtr2g021820, Medtr2g028440, Medtr2g029860, Medtr2g033835, Medtr2g062270, Medtr2g068900,
Medtr2g072160, Medtr2g080220, Medtr2g089930, Medtr2g098430, Medtr2g460800, Medtr3g009230, Medtr3g014470, Medtr3g014790, Medtr3g019635, Medtr3g028380, Medtr3g031750, Medtr3g041700, Medtr3g055210, Medtr3g062510, Medtr3g065020, Medtr3g070570, Medtr3g072560, Medtr3g072940, Medtr3g073200, Medtr3g095730, Medtr3g099380, Medtr3g106840, Medtr3g110028, Medtr3g111630, Medtr3g114080,
Medtr3g452640, Medtr4g006240, Medtr4g013090, Medtr4g050760, Medtr4g058910, Medtr4g074600, Medtr4g081710, Medtr4g088840, Medtr4g094395, Medtr4g111740, Medtr4g113480, Medtr4g120160, Medtr4g122270, Medtr4g124450, Medtr5g004890, Medtr5g012470, Medtr5g023590, Medtr5g026430, Medtr5g027790, Medtr5g030360, Medtr5g030620, Medtr5g049650, Medtr5g058330, Medtr5g061610, Medtr5g083660,
Medtr5g084270, Medtr5g094520, Medtr5g095190, Medtr6g006880, Medtr6g011610, Medtr6g023390, Medtr6g027660, Medtr7g009540, Medtr7g017790, Medtr7g018200, Medtr7g018370, Medtr7g034115, Medtr7g034395, Medtr7g034575, Medtr7g052320, Medtr7g056793, Medtr7g100360, Medtr7g104570, Medtr7g114370, Medtr8g012500, Medtr8g028030, Medtr8g028695, Medtr8g032290, Medtr8g040700, Medtr8g058785,
Medtr8g061270, Medtr8g062980, Medtr8g063220, Medtr8g063820, Medtr8g070690, Medtr8g072540, Medtr8g072600, Medtr8g074000, Medtr8g091720, Medtr8g104920, Medtr8g461110, Medtr8g479350

Targets with a motif in a conserved element (382):
Medtr2g096190 Medtr2g060580 Medtr7g065890 Medtr4g069160 Medtr6g013750 Medtr4g059305 Medtr4g109490 Medtr4g071130 Medtr2g042900 Medtr8g432590 Medtr8g033250 Medtr3g047890 Medtr3g106240 Medtr5g009190 Medtr4g050300 Medtr4g044110 Medtr5g071840 Medtr7g115570 Medtr5g076280 Medtr6g461910 Medtr3g088855 Medtr2g088860 Medtr7g021270 Medtr5g010700 Medtr3g091650
Medtr5g090100 Medtr7g084710 Medtr7g073980 Medtr3g078090 Medtr3g087930 Medtr2g025240 Medtr3g110050 Medtr5g091645 Medtr0082s0100 Medtr1g081190 Medtr4g009210 Medtr1g069240 Medtr2g019510 Medtr8g103065 Medtr8g056780 Medtr1g101600 Medtr6g009030 Medtr1g015700 Medtr8g013950 Medtr2g020210 Medtr5g030010 Medtr6g089040 Medtr4g115130 Medtr3g032570 Medtr7g006280
Medtr3g035630 Medtr2g014470 Medtr4g134360 Medtr8g016510 Medtr7g056683 Medtr4g035040 Medtr4g113140 Medtr4g028930 Medtr0065s0150 Medtr2g077080 Medtr3g034110 Medtr8g095390 Medtr7g077870 Medtr8g045470 Medtr2g095390 Medtr4g022370 Medtr3g064560 Medtr5g032060 Medtr8g089400 Medtr2g062660 Medtr4g088950 Medtr5g010390 Medtr2g094570 Medtr3g109920 Medtr7g090240
Medtr1g046690 Medtr8g090055 Medtr3g014280 Medtr1g061590 Medtr2g096210 Medtr4g098835 Medtr7g074100 Medtr6g068870 Medtr4g068340 Medtr0047s0040 Medtr4g068475 Medtr7g016600 Medtr0178s0030 Medtr3g073560 Medtr0185s0010 Medtr0578s0010 Medtr3g112440 Medtr3g103260 Medtr7g116610 Medtr4g093150 Medtr1g012280 Medtr4g075640 Medtr8g014330 Medtr3g106320 Medtr2g093310
Medtr8g006575 Medtr7g092020 Medtr4g076880 Medtr5g077580 Medtr5g061510 Medtr5g013370 Medtr5g063620 Medtr2g018360 Medtr3g078010 Medtr2g005810 Medtr4g051515 Medtr2g076680 Medtr2g102237 Medtr1g077640 Medtr4g058950 Medtr1g022225 Medtr1g096020 Medtr7g018610 Medtr1g034910 Medtr3g051060 Medtr0260s0030 Medtr0082s0200 Medtr7g084150 Medtr8g018430 Medtr4g074370
Medtr1g016010 Medtr4g049390 Medtr2g059220 Medtr5g040640 Medtr6g033310 Medtr5g038600 Medtr1g103310 Medtr8g468210 Medtr5g091650 Medtr3g111950 Medtr1g048840 Medtr3g452380 Medtr8g019620 Medtr3g007770 Medtr5g041380 Medtr7g055940 Medtr7g070240 Medtr1g045065 Medtr3g051240 Medtr3g109260 Medtr8g024250 Medtr7g066730 Medtr2g069400 Medtr7g077690 Medtr2g084985
Medtr8g085820 Medtr8g075820 Medtr2g101520 Medtr3g464370 Medtr8g102820 Medtr3g112530 Medtr7g069590 Medtr5g068210 Medtr5g067350 Medtr3g107610 Medtr4g088375 Medtr8g017570 Medtr3g088400 Medtr7g082220 Medtr7g116660 Medtr7g086100 Medtr4g485640 Medtr1g115230 Medtr4g102910 Medtr3g102170 Medtr7g099475 Medtr2g087530 Medtr4g086855 Medtr5g059080 Medtr5g030690
Medtr3g111820 Medtr4g119280 Medtr7g082970 Medtr3g077750 Medtr3g461510 Medtr5g430750 Medtr2g015370 Medtr2g096125 Medtr7g046260 Medtr1g060060 Medtr5g037160 Medtr3g115560 Medtr6g029330 Medtr5g024070 Medtr5g087290 Medtr4g059300 Medtr3g464260 Medtr8g099290 Medtr4g103450 Medtr8g008735 Medtr1g060100 Medtr2g078700 Medtr4g085090 Medtr4g015680 Medtr2g035660
Medtr1g055185 Medtr2g023970 Medtr4g070380 Medtr8g102340 Medtr1g028610 Medtr3g099630 Medtr4g132230 Medtr1g058380 Medtr4g010300 Medtr1g057790 Medtr8g080150 Medtr7g109460 Medtr4g084025 Medtr1g015530 Medtr7g085040 Medtr1g086430 Medtr3g035620 Medtr3g062910 Medtr0082s0090 Medtr2g019990 Medtr2g016680 Medtr3g116590 Medtr7g114530 Medtr2g103950 Medtr6g042720
Medtr7g103060 Medtr3g048280 Medtr7g055800 Medtr4g108360 Medtr5g026480 Medtr2g016490 Medtr4g117010 Medtr1g075870 Medtr6g037380 Medtr8g100100 Medtr7g058510 Medtr8g099765 Medtr4g123740 Medtr2g023390 Medtr6g060030 Medtr4g028130 Medtr7g100110 Medtr3g088615 Medtr0224s0030 Medtr3g103050 Medtr4g110120 Medtr4g125490 Medtr0005s0140 Medtr4g106550 Medtr1g073350
Medtr8g107350 Medtr1g090760 Medtr8g036640 Medtr8g006690 Medtr4g112025 Medtr8g095140 Medtr1g098870 Medtr8g078900 Medtr8g103320 Medtr7g020860 Medtr2g061820 Medtr2g087540 Medtr1g088795 Medtr4g109910 Medtr2g066110 Medtr7g098690 Medtr1g075790 Medtr4g082510 Medtr2g059180 Medtr4g124180 Medtr7g116570 Medtr6g092020 Medtr1g101690 Medtr8g093730 Medtr3g449390
Medtr8g027905 Medtr7g108210 Medtr7g080220 Medtr4g097530 Medtr7g060630 Medtr0286s0070 Medtr2g060600 Medtr1g098860 Medtr1g034490 Medtr5g074550 Medtr3g030860 Medtr8g085600 Medtr3g074080 Medtr8g089560 Medtr0152s0060 Medtr3g096190 Medtr1g080350 Medtr4g112900 Medtr7g490310 Medtr3g034160 Medtr8g069835 Medtr1g087380 Medtr3g088585 Medtr2g015290 Medtr3g083580
Medtr8g090325 Medtr8g085830 Medtr4g032390 Medtr1g018700 Medtr5g096310 Medtr4g059540 Medtr1g071780 Medtr8g080080 Medtr3g113840 Medtr4g071310 Medtr3g108808 Medtr7g057900 Medtr1g090837 Medtr8g076110 Medtr4g008010 Medtr3g116130 Medtr7g102580 Medtr5g080920 Medtr4g079350 Medtr5g071817 Medtr2g029010 Medtr5g058810 Medtr4g127290 Medtr1g069825 Medtr8g102042
Medtr6g478000 Medtr2g105260 Medtr8g078410 Medtr4g036575 Medtr3g085830 Medtr2g038625 Medtr8g037150 Medtr8g087530 Medtr3g065970 Medtr2g033820 Medtr4g024920 Medtr1g041430 Medtr8g040080 Medtr1g090670 Medtr6g032990 Medtr6g071360 Medtr7g021800 Medtr7g084740 Medtr8g103740 Medtr5g076270 Medtr1g090640 Medtr1g035770 Medtr3g090860 Medtr1g083290 Medtr3g064600
Medtr3g085440 Medtr1g108610 Medtr2g031820 Medtr2g038580 Medtr6g080030 Medtr5g021710 Medtr0573s0020 Medtr3g467610 Medtr5g009130 Medtr3g064580 Medtr1g114240 Medtr5g010400 Medtr3g065980 Medtr6g018800 Medtr8g104580 Medtr2g093740 Medtr1g099550 Medtr4g124340 Medtr1g114750 Medtr8g085390 Medtr5g024540 Medtr8g024820 Medtr8g080000 Medtr7g092840 Medtr0152s0040
Medtr1g006650 Medtr5g024530 Medtr3g093860 Medtr4g088555 Medtr8g467720 Medtr2g075400 Medtr3g086010

Regulon: Medtr8g015840 targets
